MapMan bin: Protein homeostasis > ubiquitin-proteasome system > ubiquitin-fold protein deconjugation > UFM deconjugation > UFM1-specific protease
Species: Citrus clementina
Database: MapMan bin assignment (PLAZA 5.0)
Identifier: 19.2.3.4.1
Parent bin: Protein homeostasis > ubiquitin-proteasome system > ubiquitin-fold protein deconjugation > UFM deconjugation

Genes assigned to this bin (1):
- LOC18048638 (probable Ufm1-specific protease)
